2-oxoisovalerate decarboxylation to isobutanoyl-CoA

Organism: Volvox carteri
Source: VcarteriCyc enzyme list, placed on PMN pathways by enzyme name (computationally predicted pathway/genome database)

Identifier: PWY-5046
Synonyms: branched-chain α-keto acid dehydrogenase system; branched-chain α-keto acid dehydrogenase complex; branched-chain 2-oxo acid dehydrogenase complex; branched-chain 2-oxo acid dehydrogenase system
Pathway class: Respiration
Evidence in the reference record: computational

Summary (from the reference record of this pathway):
General information: Branched-chain α-keto acid dehydrogenase, also known as BCKDH, is a mitochondrial multienzyme complex that catalyzes the oxidative decarboxylation of branched-chain α-keto acids, which are the result of the deamination of branched-chain amino acids, such as L-leucine, L-isoleucine and L-valine (see superpathway of leucine, valine, and isoleucine biosynthesis). BCKDH is composed of three catalytic units: (i) a branched-chain α-keto acid decarboxylase, also refered to as E1 subunit (EC 1.2.4.4). This subunit is itself composed of two types of subunits: E1α and E1β; (ii) a dihydrolipoyl transacylase, E2 (EC 2.3.1.168), which was shown to form a 24-mer core with octagonal symmetry [PMID 10933498]; and (iii) a dihydrolipoyl dehydrogenase E3 (EC 1.8.1.4).

Reaction steps:
1. 3-methyl-2-oxobutanoate + a [BCAA dehydrogenase E2 protein] N6-lipoyl-L-lysine + H+ => an [apo BCAA dehydrogenase E2 protein] N6-S-[2-methylpropanoyl]dihydrolipoyl-L-lysine + CO2 (EC 1.2.4.4; 1.2.4.4-RXN)
   enzyme: 3-methyl-2-oxobutanoate dehydrogenase, encoded by Vocar.0007s0044, Vocar.0035s0133, Vocar.0035s0134, Vocar.0015s0020
   follows step 3
2. an [apo BCAA dehydrogenase E2 protein] N6-S-[2-methylpropanoyl]dihydrolipoyl-L-lysine + coenzyme A => isobutanoyl-CoA + an [apo BCAA dehydrogenase E2 protein] N6-dihydrolipoyl-L-lysine (EC 2.3.1.168; 2.3.1.168-RXN)
   enzyme: dihydrolipoyllysine-residue (2-methylpropanoyl)transferase, encoded by Vocar.0001s1790
3. an [apo BCAA dehydrogenase E2 protein] N6-dihydrolipoyl-L-lysine + NAD+ <=> a [BCAA dehydrogenase E2 protein] N6-lipoyl-L-lysine + NADH + H+ (EC 1.8.1.4; RXN-7719)
   enzyme: dihydrolipoamide dehydrogenase, encoded by Vocar.0027s0029, Vocar.0007s0425

Genes (7): Vocar.0007s0044, Vocar.0035s0133, Vocar.0035s0134, Vocar.0015s0020, Vocar.0001s1790, Vocar.0027s0029, Vocar.0007s0425
